L-threonine biosynthesis in Marinomonas aquiplantarum

Class: Amino-acid biosynthesis. Proteins placed by automatic annotation (unreviewed entries).

Sub-pathway: L-threonine from L-aspartate
Step 1 of 5: aspartate kinase (EC 2.7.2.4). Genes: DFP76_1187 (A0A366CSK5)
  L-aspartate + ATP = 4-phospho-L-aspartate + ADP [RHEA:23776]
Step 2 of 5: aspartate-semialdehyde dehydrogenase (EC 1.2.1.11). Genes: asd (DFP76_105230, A0A366CY41)
  L-aspartate 4-semialdehyde + phosphate + NADP(+) = 4-phospho-L-aspartate + NADPH + H(+) [RHEA:24284]
Step 3 of 5: homoserine dehydrogenase (EC 1.1.1.3). Genes: DFP76_10931 (A0A366CV45)
  L-homoserine + NAD(+) = L-aspartate 4-semialdehyde + NADH + H(+) [RHEA:15757]
Step 4 of 5: homoserine kinase (EC 2.7.1.39). Genes: thrB (DFP76_101389, A0A366D7V5)
  L-homoserine + ATP = O-phospho-L-homoserine + ADP + H(+) [RHEA:13985]
Step 5 of 5: threonine synthase (EC 4.2.3.1). Genes: DFP76_10930 (A0A366CV91)
  O-phospho-L-homoserine + H2O = L-threonine + phosphate [RHEA:10840]
